# RNA processing > pre-mRNA splicing > spliceosome assembly and disassembly > Intron-Lariat Spliceosome (ILS) complex > component STIPL

Organism: Chara braunii
Source: MapMan bin assignment (PLAZA 5.0)

Genes assigned to this bin (1):
- CBR_g50354

Identifier: 16.2.7.3.2
Parent bin: RNA processing > pre-mRNA splicing > spliceosome assembly and disassembly > Intron-Lariat Spliceosome (ILS) complex
